Protoporphyrin-IX biosynthesis in Psittacicella melopsittaci

Class: Porphyrin-containing compound metabolism. Proteins placed by automatic annotation (unreviewed entries).

Sub-pathway: 5-aminolevulinate from L-glutamyl-tRNA(Glu)
Step 1 of 2: glutamyl-tRNA reductase (EC 1.2.1.70). Genes: hemA (CJP74_04365, A0A3A1Y4Y6)
  (S)-4-amino-5-oxopentanoate + tRNA(Glu) + NADP(+) = L-glutamyl-tRNA(Glu) + NADPH + H(+) [RHEA:12344]
Step 2 of 2: glutamate-1-semialdehyde 2,1-aminomutase (EC 5.4.3.8). Genes: hemL (CJP74_04175, A0A3A1Y2Q0)
  (S)-4-amino-5-oxopentanoate = 5-aminolevulinate [RHEA:14265]

Sub-pathway: coproporphyrinogen-III from 5-aminolevulinate
Step 1 of 4: porphobilinogen synthase (EC 4.2.1.24). Genes: CJP74_07390 (A0A3A1Y5R7)
  2 5-aminolevulinate = porphobilinogen + 2 H2O + H(+) [RHEA:24064]
Step 2 of 4: hydroxymethylbilane synthase (EC 2.5.1.61). Genes: CJP74_00785 (A0A3A1Y9J8)
  4 porphobilinogen + H2O = hydroxymethylbilane + 4 NH4(+) [RHEA:13185]
Step 4 of 4: uroporphyrinogen decarboxylase (EC 4.1.1.37). Genes: hemE (CJP74_05730, A0A3A1Y3X1)
  uroporphyrinogen III + 4 H(+) = coproporphyrinogen III + 4 CO2 [RHEA:19865]

Sub-pathway: protoporphyrinogen-IX from coproporphyrinogen-III (AdoMet route)
Step 1 of 1: coproporphyrinogen dehydrogenase (EC 1.3.98.3). Genes: hemN (CJP74_00820, A0A3A1YCD3)
  coproporphyrinogen III + 2 S-adenosyl-L-methionine = protoporphyrinogen IX + 2 5'-deoxyadenosine + 2 L-methionine + 2 CO2 [RHEA:15425]

Sub-pathway: protoporphyrin-IX from protoporphyrinogen-IX
Step 1 of 1: protoporphyrinogen IX dehydrogenase (quinone) (EC 1.3.5.3). Genes: hemG (CJP74_05915, A0A3A1Y0M2)
  protoporphyrinogen IX + 3 a quinone = protoporphyrin IX + 3 a quinol [RHEA:65032]
  protoporphyrinogen IX + 3 a ubiquinone = protoporphyrin IX + 3 a ubiquinol [RHEA:63936]
  protoporphyrinogen IX + 3 a menaquinone = protoporphyrin IX + 3 a menaquinol [RHEA:27409]
